DTDP-L-rhamnose biosynthesis in Mycobacterium marinum M

Class: Carbohydrate biosynthesis. Proteins placed by automatic annotation (unreviewed entries).

Member: dTDP-4-dehydrorhamnose 3,5-epimerase (EC 5.1.3.13). Genes: rmlC (MMAR_1081, B2HCW5)
  dTDP-4-dehydro-6-deoxy-alpha-D-glucose = dTDP-4-dehydro-beta-L-rhamnose [RHEA:16969]
Other members. Genes: rmlD (MMAR_1275, B2HEM6)
